Alanine and aspartate metabolism in Alistipes onderdonkii ERR1203947
Subsystem of AGORA2 Alistipes onderdonkii ERR1203947, a genome-scale metabolic model of Alistipes onderdonkii ERR1203947, version 2.01. It holds 8 reactions and 9 genes.

reaction | equation | compartment | EC | gene rule | PMID
Alanine dehydrogenase (EC 1.4.1.1) | L-alanine + Water + Nicotinamide adenine dinucleotide <=> proton + Nicotinamide adenine dinucleotide - reduced + Ammonium + Pyruvate | cytosol | 1.4.1.1 | ERR1203947.contigs.RAST.CDS.2500 | -
Alanine Racemase | L-alanine <=> D-alanine | cytosol | 5.1.1.1 | ERR1203947.contigs.RAST.CDS.513 | -
D-alanine--D-alanine ligase (EC 6.3.2.4) | 2 D-alanine + ATP => ADP + D-Alanyl-D-alanine + proton + hydrogenphosphate | cytosol | 6.3.2.4 | - | -
Argininosuccinate Synthase | L-aspartate + ATP + L-citrulline => AMP + N(omega)-(L-Arginino)succinate + proton + Diphosphate | cytosol | 6.3.4.5 | ERR1203947.contigs.RAST.CDS.1633 | -
Argininosuccinate Lyase | N(omega)-(L-Arginino)succinate <=> L-arginine + Fumarate | cytosol | 4.3.2.1 | ERR1203947.contigs.RAST.CDS.1639 | -
Asparagine Synthase (Glutamine-Hydrolysing) | L-aspartate + ATP + L-glutamine + Water => AMP + L-asparagine + L-glutamate + proton + Diphosphate | cytosol | 6.3.5.4 | ERR1203947.contigs.RAST.CDS.465 | -
Aspartate Transaminase | 2-Oxoglutarate + L-aspartate <=> L-glutamate + Oxaloacetate | cytosol | 2.6.1.1 | ERR1203947.contigs.RAST.CDS.2862 or ERR1203947.contigs.RAST.CDS.1434 or ERR1203947.contigs.RAST.CDS.2067 | -
L-aspartase | L-aspartate => Fumarate + Ammonium | cytosol | 4.3.1.1 | ERR1203947.contigs.RAST.CDS.2556 | -

Genes: ERR1203947.contigs.RAST.CDS.2500, ERR1203947.contigs.RAST.CDS.513, ERR1203947.contigs.RAST.CDS.1639, ERR1203947.contigs.RAST.CDS.1633, ERR1203947.contigs.RAST.CDS.465, ERR1203947.contigs.RAST.CDS.2556, ERR1203947.contigs.RAST.CDS.2862, ERR1203947.contigs.RAST.CDS.1434, ERR1203947.contigs.RAST.CDS.2067